Quorum sensing - Candidatus Ruthia magnifica (Calyptogena magnifica)
KEGG pathway rma02024
Organism: Candidatus Ruthia magnifica (Calyptogena magnifica) (Prokaryotes > Bacteria > other Gammaproteobacteria > Ruthturnera)
Genes are placed on KEGG's reference pathway by orthology. The organism may not use every step.
Class: Cellular Processes > Cellular community - prokaryotes

Quorum sensing (QS) is a regulatory system that allows bacteria to share information about cell density and adjust gene expression accordingly. All QS bacteria produce and release chemical signal molecules called autoinducers (AIs) that increase in concentration as a function of cell density. The most commonly studied AIs belong to one of the following three categories: acylated homoserine lactones, also referred to as AI-1, used by Gram-negative bacteria; peptide signals, used by Gram-positive bacteria; and AI-2, used by both Gram-negative and Gram-positive bacteria. QS can be divided into at least 4 steps: production of AIs by the bacterial cell; release of AIs, either actively or passively, into the surrounding environment; recognition of AIs by specific receptors; and leading to changes in gene regulation once they exceed a threshold concentration. The processes controlled by QS include virulence, competence, conjugation, antibiotic production, motility, sporulation, and biofilm formation.

[Genes]
- Rmag_0809: anthranilate synthase, component I [K01657; EC 4.1.3.27]
- Rmag_0931: anthranilate synthase, component II [K01658; EC 4.1.3.27]
- Rmag_0305: 3-deoxy-D-arabinoheptulosonate-7-phosphate synthase [K01626; EC 2.5.1.54]
- Rmag_0800: 5-amino-6-(5-phosphoribosylamino)uracil reductase [K11752; EC 3.5.4.26, 1.1.1.193]
- Rmag_1040: protein translocase subunit yidC [K03217]
- Rmag_0817: protein translocase subunit secE/sec61 gamma [K03073]
- Rmag_1075: protein translocase subunit secG [K03075]
- Rmag_0185: protein translocase subunit secY/sec61 alpha [K03076]
- Rmag_1007: protein translocase subunit yajC [K03210]
- Rmag_0013: protein translocase subunit secA [K03070; EC 7.4.2.8]
- Rmag_0781: signal recognition particle-docking protein FtsY [K03110]
- Rmag_0604: signal recognition particle subunit FFH/SRP54 (srp54) [K03106; EC 3.6.5.4]

[Compounds on the reference map, across all species]
Oxygen; Orthophosphate; Sulfate; Succinate semialdehyde; 4-Aminobutanoate; L-Noradrenaline; L-Adrenaline; L-Fucose; N-Butyryl-L-homoserine lactone; N-(3-Oxooctanoyl)homoserine lactone; N-Heptanoylhomoserine lactone; N-(3-Hydroxy-7-cis-tetradecenoyl)homoserine lactone; 2-Heptyl-3-hydroxy-quinolone; AI-2; 3',5'-Cyclic diGMP; CAI-1; N-Acyl-L-homoserine lactone; cis-11-Methyl-2-dodecenoic acid; 2-Heptyl-4(1H)-quinolone; N-(4-Coumaroyl)-L-homoserine lactone; (4S)-4-Hydroxy-5-phosphooxypentane-2,3-dione; N-(3-Hydroxybutanoyl)-L-homoserine lactone; N-Hexanoyl-L-homoserine lactone; N-(3-Oxohexanoyl)-L-homoserine lactone; N-Octanoyl-L-homoserine lactone; N-3-Hydroxyoctanoyl-L-homoserine lactone; N-3-Oxo-dodecanoyl-L-homoserine lactone; cis-2-Dodecenoic acid; AIP-1; CSP; CSP; Blp; SHP2; SHP3; cCF10; iCF10; cAD1; iAD1; ComX pheromone; PhrA pentapeptide; PhrC pentapeptide; PhrE pentapeptide; PhrF pentapeptide; PhrG pentapeptide; PhrH pentapeptide; PhrK pentapeptide; NprX peptide; PapR peptide; AIP-2; AIP-3; AIP-4; AgrD peptide; AgrD1 peptide; GBAP; R-THMF
